Nitrospiraceae bacterium isolate NOB02 (Dengtongchu/Genome-metabolic-model): Nitrogen metabolism
Organism: Nitrospiraceae bacterium
18 reactions and 15 genes.
The model file names no subsystems; reactions are grouped by the subsystem or pathway that their identifiers have in BiGG, VMH, KEGG or MetaCyc, so a group may be only a fragment of its pathway.

1. Agmatine deaminase, EC 3.5.3.12
   Agmatine + H2O -> N-Carbamoylputrescine + Ammonium  (cytosol)
   Genes: MEX5280990_1
   Rhea 18037, 18038; KEGG R01416; MetaNetX MNXR95529

2. N-carbamoylputrescine amidohydrolase
   N-Carbamoylputrescine + 2 H2O + H+ -> Bicarbonate + Ammonium + Putrescine  (cytosol)
   Genes: MEX5280991_1
   MetaNetX MNXR96483

3. Cyanate aminohydrolase, EC 4.2.1.104
   Cyanate + 3 H+ + Bicarbonate -> 2 CO2 + Ammonium  (cytosol)
   Genes: MEX5281534_1
   Rhea 11120, 11121; KEGG R10079; MetaNetX MNXR138188

4. Urea carboxylase, EC 6.3.4.6
   ATP + Bicarbonate + Urea <-> ADP + Allophanate + H+ + Phosphate  (cytosol)
   Genes: MEX5283688_1
   Rhea 20896, 20897; KEGG R00774; MetaNetX MNXR105149

5. Allophanate hydrolase, EC 3.5.1.54
   Allophanate + H2O + 3 H+ -> 2 CO2 + 2 Ammonium  (cytosol)
   Genes: MEX5283688_1 and MEX5283690_1
   Rhea 19029, 19030; KEGG R00005; MetaNetX MNXR95786

6. Allantoinase, EC 3.5.2.5
   Allantoin + H2O -> Allantoate + H+  (cytosol)
   Rhea 30819, 30820; MetaNetX MNXR95769

7. ANDO1
   Anthranilate + NADH + O2 + 2 H+ -> Catechol + CO2 + NAD+ + Ammonia  (cytosol)

8. Glycine cleavage system, cytosol, EC 1.4.4.2, 1.8.1.4, 2.1.2.10
   CO2 + 5,10-Methylenetetrahydrofolate + NADH + Ammonium -> Glycine + NAD+ + 5,6,7,8-Tetrahydrofolate  (cytosol)
   Genes: MEX5283102_1
   Rhea 27758, 27759; KEGG R01221; MetaNetX MNXR100330

9. Carboxylic acid dissociation
   CO2 + H2O <-> Carbonic acid  (cytosol)
   Genes: MEX5281666_1
   MetaNetX MNXR138493

10. Nitrate reductase (NADH), EC 1.7.1.1, 1.7.1.2
   H+ + NADH + Nitrate -> H2O + NAD+ + Nitrite  (cytosol)
   Genes: MEX5280768_1
   Rhea 17913, 17914; KEGG R00794; MetaNetX MNXR101964

11. Nitrite Reductase (NADPH), EC 1.7.1.4
   5 H+ + 3 NADPH + Nitrite -> 2 H2O + 3 NADP+ + Ammonium  (cytosol)
   Genes: MEX5279969_1
   Rhea 24632, 24633; KEGG R00789; MetaNetX MNXR102063

12. Nitrite reductase (NADH)
   4 H+ + 3 NADH + Nitrite -> H2O + 3 NAD+ + Ammonium hydroxide  (cytosol)
   Genes: MEX5279969_1
   MetaNetX MNXR102068

13. Nitrite reductase (NADPH), EC 1.7.1.4
   4 H+ + 3 NADPH + Nitrite -> H2O + 3 NADP+ + Ammonium hydroxide  (cytosol)
   Genes: MEX5279969_1
   MetaNetX MNXR102069

14. Nitrate reductase (Ubiquinol-8)
   Nitrate [periplasm] + Ubiquinol-8 [cytosol] -> H2O [periplasm] + Nitrite [periplasm] + Ubiquinone-8 [cytosol]
   Genes: MEX5280049_1
   Rhea 29123, 29124; MetaNetX MNXR101987

15. Nitrite Reductase (Ubiquinole-8, periplasm)
   2 H+ [periplasm] + Nitrite [periplasm] + 3 Ubiquinol-8 [cytosol] -> 2 H2O [periplasm] + Ammonium [periplasm] + 3 Ubiquinone-8 [cytosol]
   Genes: MEX5280879_1
   Rhea 29155, 29156; MetaNetX MNXR102064

16. Nitrite Reductase (Menaquinole-8, periplasm)
   2 H+ [periplasm] + 3 Menaquinol 8 [cytosol] + Nitrite [periplasm] -> 2 H2O [periplasm] + 3 Menaquinone 8 [cytosol] + Ammonium [periplasm]
   Genes: MEX5280878_1 or MEX5280879_1
   Rhea 29163, 29164; MetaNetX MNXR102065

17. Nitrate reductase (Cytochrome c) periplasmic
   2 Ferrocytochrome C [cytosol] + 4 H+ [cytosol] + Nitrate [cytosol] -> 2 Ferricytochrome c [cytosol] + H2O [cytosol] + 2 H+ [periplasm] + Nitrite [cytosol]
   Genes: MEX5283118_1 or (MEX5283118_1 and MEX5283119_1)
   MetaNetX MNXR138656

18. Ureidoglycolate hydrolase, EC 3.5.1.116, 3.5.3.19
   H2O + 2 H+ + (-)-Ureidoglycolate -> CO2 + Glyoxylate + 2 Ammonium  (cytosol)
   Genes: MEX5280783_1
   Rhea 19809, 19810; KEGG R00469; MetaNetX MNXR105091